Fe-Mo cofactor biosynthesis in Saccharicrinis fermentans DSM 9555 = JCM 21142

Class: Cofactor biosynthesis. Proteins placed by automatic annotation (unreviewed entries).

Other members. Genes: JCM21142_93545 (W7Y1R6), JCM21142_104448 (W7YM23), JCM21142_93548 (A0A0A8XCN6)
